# Sulfur relay system - Sulfuritalea hydrogenivorans
KEGG pathway shd04122
Organism: Sulfuritalea hydrogenivorans (Prokaryotes > Bacteria > Betaproteobacteria > Sulfuritalea)
Genes are placed on KEGG's reference pathway by orthology. The organism may not use every step.
Class: Genetic Information Processing > Folding, sorting and degradation

Ubiquitin and ubiquitin-like proteins (Ubls) are signalling messengers that control many cellular functions, such as cell proliferation, apoptosis, and DNA repair. It is suggested that Ub-protein modification evolved from prokaryotic sulfurtransfer systems. Molybdenum cofactor (Moco) and thiamin are sulfur-containing cofactors whose biosynthesis includes a key sulfur transfer step that uses unique sulfur carrier proteins, MoaD and ThiS. Ubiquitin, MoaD, and ThiS are all structurally related proteins whose C-termini are activated through adenylation by homologous E1-like enzymes. s2T biosynthesis may share similar chemistry with Moco and thiamin synthesis. In Saccharomyces cerevisiae, Urm1 and Uba4 function as part of a ubl protein conjugation system, though they have sequence homology to bacterial sulfur-transfer enzymes and the ability to function in sulfur transfer.

Interactions and regulation (reference wiring, genes placed by orthology)
* SUTH_01603 [iscS]/SUTH_01604 [iscS] activates SUTH_00395 [TST]/SUTH_00418 [TST]/SUTH_00819 [TST].
* SUTH_01603 [iscS]/SUTH_01604 [iscS] activates SUTH_00411 [tusA]/SUTH_02758 [tusA]/SUTH_01447 [tusA].
* SUTH_00411 [tusA]/SUTH_02758 [tusA]/SUTH_01447 [tusA] activates dsrE.
* dsrE activates dsrF.
* SUTH_02485 [moaD]/SUTH_02123 [moaD] binds SUTH_00708 [moeB].
* SUTH_02485 [moaD]/SUTH_02123 [moaD] activates SUTH_02484 [MOCS2B].
* SUTH_01603 [iscS]/SUTH_01604 [iscS] activates SUTH_00708 [moeB].
* dsrH activates dsrF.

Genes
* SUTH_01603: aminotransferase class V [K04487; EC 2.8.1.7]
* SUTH_01604: cysteine desulfurase [K04487; EC 2.8.1.7]
* SUTH_00395: rhodanese-like protein [K01011; EC 2.8.1.1, 2.8.1.2]
* SUTH_00418: 3-mercaptopyruvate sulfurtransferase [K01011; EC 2.8.1.1, 2.8.1.2]
* SUTH_00819: putative thiosulfate sulfurtransferase [K01011; EC 2.8.1.1, 2.8.1.2]
* SUTH_00411: SirA family protein [K04085; EC 2.8.1.-]
* SUTH_02758: hypothetical protein [K04085; EC 2.8.1.-]
* SUTH_01447: SirA family protein [K04085; EC 2.8.1.-]
* dsrH (SUTH_01440): sulfur relay protein TusB/DsrH [K07237]
* dsrF (SUTH_01441): sulfur relay protein TusC/DsrF [K07236]
* dsrE (SUTH_01442): sulfur relay protein TusD/DsrE [K07235; EC 2.8.1.-]
* mnmA (SUTH_00816): tRNA-specific 2-thiouridylase MnmA [K00566; EC 2.8.1.13]
* SUTH_02484: molybdenum cofactor biosynthesis protein E [K03635; EC 2.8.1.12]
* moaA (SUTH_02159): molybdenum cofactor biosynthesis protein A [K03639; EC 4.1.99.22]
* SUTH_02779: hypothetical protein [K03639; EC 4.1.99.22]
* SUTH_02485: molybdopterin converting factor subunit 1 [K03636]
* SUTH_02123: sulfur transfer protein ThiS [K03636]
* SUTH_00708: dinucleotide-utilizing protein [K21029; EC 2.7.7.80]
* moaC (SUTH_00973): molybdenum cofactor biosynthesis protein C [K03637; EC 4.6.1.17]
* mogA (SUTH_03164): molybdenum cofactor synthesis domain containing protein [K03831; EC 2.7.7.75]
* thiS (SUTH_00310): thiamine biosynthesis protein ThiS [K03154]
